Lipoprotein biosynthesis (diacylglyceryl transfer) in Blastococcus aurantiacus

Class: Protein modification. Proteins placed by automatic annotation (unreviewed entries).

Member: phosphatidylglycerol--prolipoprotein diacylglyceryl transferase (EC 2.5.1.145). Genes: lgt (SAMN05660662_3413, A0A1G7P1Z7)
  L-cysteinyl-[prolipoprotein] + a 1,2-diacyl-sn-glycero-3-phospho-(1'-sn-glycerol) = an S-1,2-diacyl-sn-glyceryl-L-cysteinyl-[prolipoprotein] + sn-glycerol 1-phosphate + H(+) [RHEA:56712]
